Organism: Streptomyces marincola. Proteins placed by automatic annotation (unreviewed entries).

Sub-pathway: malonyl-CoA from acetyl-CoA
Step 1 of 1: acetyl-CoA carboxytransferase (EC 2.1.3.15). Genes: CAG99_00270 (A0A1W7CRX2)
  N(6)-carboxybiotinyl-L-lysyl-[protein] + acetyl-CoA = N(6)-biotinyl-L-lysyl-[protein] + malonyl-CoA [RHEA:54728]

Pathway: malonyl-CoA biosynthesis (lipid metabolism) in Streptomyces marincola.
